Regulon: ERF73 targets
Species: Arabidopsis thaliana
Database: PlantRegMap
Transcription factor gene: AT1G72360

Targets with a motif in open or footprinted chromatin (1458):
SHS1, SDHAF2, AT3G57570, THO5, AT2G47250, AT1G68875, AT3G55780, AT5G51540, GATA1, STN8, AT4G37380, THY-2, AT4G21580, AT1G29680, ASHR2, IRX9-L, AT1G78840, AT5G03890, AT5G52070, AT1G02960, AT5G48040, AT3G09500, RS31a, POR C, DRT102,
LPD1, MEF29, PFK2, PEX11E, WIN1, AT5G59945, FtsHi1, TEX1, AGP18, UGD1, AT1G10320, AT4G30680, AT4G11355, AT1G72570, AT4G22760, AT3G09720, KMS2, AT1G74456, HY5, AT3G23020, AT4G14145, AT4G15030, AT5G11240, AT2G19630, AT4G01400,
AT4G01897, AT5G66860, AT1G28940, AT3G27770, AT5G02280, AT5G63440, AT3G09730, SMO1-2, TDP1, AT1G44780, AT1G05280, AT4G13720, AT1G01730, AT2G21700, AT3G54000, AT1G57720, AT5G65880, AT3G60960, bHLH11, ATE2, AT3G29310, CYP94B3, AT2G43690, AT1G67170, AT5G10920,
AT5G48200, SUVH3, AT3G58640, AT4G12005, PSB28, AT1G53080, FIO1, EXO70D3, SOS4, MAP1D, AT1G08710, AT5G03830, TIM23-1, AT1G18680, AT4G15520, AT3G62810, AT1G34110, DMS11, NF-YA6, ULT1, Fes1C, AT5G38990, AT1G78265, AT4G17085, AT2G37110,
AT3G13500, FLA10, TAF12, AT1G68140, AT4G28005, AT4G34910, AT5G22340, AT1G33250, AT5G66080, AT4G00305, AT5G61880, OTP43, AT3G10680, AT5G38220, RABA1g, NBP35, HIT1, EDA6, AT3G19360, AT2G46420, AT5G14011, AT4G35850, AT3G15200, AT3G09750, AT5G58160,
SDN2, AT3G26920, MAKR1, AT4G23930, AT1G53785, AT3G11450, AT5G32450, AT2G19680, PUM1, ABO5, AT5G47455, AT1G56180, AT3G62200, CFIM-25, AT3G19970, AT4G13500, AT5G15175, AT1G68770, AT4G01865, CER9, AT3G18535, AE7, AT1G23465, RPL27AB, AT5G42110,
CIPK4, RPI2, AT1G78990, FLA20, AT1G06210, AT5G58450, AT5G25240, AT4G02210, PHF1, CXE13, AGL30, ICME-LIKE2, TLP11, RBL2, CYP71B21, AT2G41650, AT3G45770, AT5G10625, AT3G09630, AT2G36510, AT3G15010, AT3G25805, RS27A, DHS1, CSR1,
GASA5, AT3G25430, TAF15, AT4G09580, DAU2, AT3G09410, AT4G19150, PLSP1, PFK6, AT3G29305, AT5G45490, SETH3, AT1G31150, AT2G23390, ERL2, AT3G57440, CDPK6, MTP11, AMT1;1, ATS1, DRT100, AT1G27470, AT1G74060, AT1G13040, AT1G43245,
AT3G49910, AT1G04945, ORP1A, CBL3, AT3G19630, AT5G17847, AT2G05220, AT2G21860, AT4G23885, STV1, AT3G62422, TRFL7, AT5G18800, 4CL1, AT5G18200, AT2G46160, BAM7, AT4G29410, AT5G63010, AT3G01790, HDA15, RRS1, AT2G17705, SIP2, PAP15,
E2F3, AT3G18230, AT4G27660, AT3G04854, LCV1, BEH4, SDG20, ATMRK1, LACS6, LPPbeta, FHY1, AT5G01712, AT3G51980, RAB1C, CPK30, AGP17, AT2G44420, AT5G24880, scpl50, AT2G34970, AT3G24506, WYR, E1 ALPHA, AT5G05550, AT2G38680,
AT3G25660, AT5G57150, AT3G14920, APR2, AT2G37035, AT5G15220, AT1G28815, RPL24, EBS1, AT5G12850, AT2G37310, AT2G35050, MEE12, AT3G19740, AT4G28020, ATL43, FLD, AT5G14850, AT5G62580, HVA22H, AT5G06360, SDR5, AT3G47630, Cand7, AT1G32530,
ENO1, PAB6, AT2G43700, AT5G11430, AT2G43235, AT1G29470, GSL8, AT3G04890, AT1G08410, AT1G16210, AT4G15830, AT4G14805, AT3G14120, AT3G61105, NIT4, RBP45B, AT2G31981, SUS3, AT3G61100, AT3G18190, CIPK9, RAP2.7, SAR1, AT1G61690, PP2-A15,
AtLEA4-1, AT5G67411, PGSIP6, AT1G16445, AT5G01590, AT1G13910, AT1G49650, TUA2, NHL8, Mik, AT1G44770, AT3G45050, PHT3;1, AT1G21350, AT1G79210, CESA2, AT5G08540, LSM1B, EMB2421, AT1G09870, ATOEP16-2, OTC, AT2G04850, AT1G10720, RBP47B,
AT4G14905, HEN2, AT2G44090, AT1G61880, AT3G14960, AT4G30690, AT2G24960, RALF23, BGAL16, SNX2b, PME44, ARP5, AT1G19490, RRG, CIPK7, AT4G21300, FRO3, AT1G48560, AT5G51140, AT3G11460, HVA22K, AT1G78915, AT1G67160, AAE18, AT1G13030,
CXIP1, EX2, STK, SPX4, AT4G23820, AT1G26660, BT2, AT3G59068, EIF2, AT1G48210, AT5G09540, AT3G62360, AT4G14840, AT5G14050, AT5G07890, AT5G28040, PEX13, AT1G10330, AT4G27100, CRF1, PUB22, XDH2, ASHH1, AT4G16141, AT5G24130,
AT3G06470, NAGK, AT1G27090, AT2G37320, CCC1, AT5G43680, RH1, GPAT6, AT2G44770, AT1G77480, AT4G00895, AT2G26030, MIR156h, EMB1303, AT-IE, LPA1, AT1G79220, AT1G71350, APC7, FRS5, AT1G70590, RHB1A, CALS1, AT2G20635, GLN1.3,
AT5G25450, AT3G25716, GLB1, AT1G77370, AT5G51380, AT5G67170, AT1G33330, AT4G18460, AT4G38225, AT-HF, PRMT1A, FHIT, RIPK, AT5G65615, Y14, AT4G35530, UNE2, AT5G28262, AN, AT1G07820, AT1G43860, AT4G32265, AT1G44960, PUM23, AT5G37930,
ASG3, AT3G48800, AT3G26147, AT3G04350, AT1G20480, AT2G44730, AT5G57890, AT2G23321, AT2G44735, AT1G75640, AT1G21770, AT2G33140, AT1G75200, AT4G19010, AT5G18380, AT5G59070, AT1G02870, ATL63, AT2G40316, AT3G23620, DEG2, AT1G66900, SK20, AT5G48730, AT5G35580,
AT1G48230, AT3G58600, AT5G48830, AT5G02815, AT1G69070, AT3G58110, AT3G13275, AT1G61770, AT1G12180, AT5G53070, DI21, ELF7, SNRK2.3, AT1G71490, DRB4, CNBT1, AT3G14075, AT5G02870, AT5G45428, AT1G55625, AT3G48810, AT2G41190, AT4G00990, AT2G42450, AT1G20060,
PDF2, AT1G71430, EMB2770, AT5G41170, AT1G33360, AT5G53080, MORF6, AT3G09580, AT3G56840, ATE1, TBL1, FBH4, ARC3, AT2G45290, FdC2, AT1G65080, ENODL18, AT1G77040, NEF1, AT5G55855, PSB27, EXO84B, AT1G32520, AT5G15870, AT1G70581,
AT3G52960, AT5G04885, AGC2-1, CH1, AT1G75335, TIM13, AT5G01910, AT2G21290, AT1G22882, MEF19, PD1, AT5G55580, PEX19-2, AT1G49975, UBP17, AT1G19485, AT4G00590, AT5G63085, GEA6, AT1G25275, AT1G02620, AT5G01970, FHA2, PP2-A7, ABCI20,
MCM8, emb1513, AT5G06280, DEG15, AT2G32415, AT1G27480, AT5G02220, DHAR3, LSF1, HB20, AT1G18460, AT5G40530, AT5G51110, AT3G04750, KDTA, CFM2, AT5G06560, PRA1.E, PAP2, NFXL2, AT2G01810, AT4G35380, AT2G21690, WTF9, ABR1,
AT2G17630, AT3G60910, AT1G77420, EIF3E, AT5G06670, AT4G39150, AQI, AT5G61170, ORC5, RAD23C, AT4G02220, LWD2, AT5G13590, AT5G50230, AT3G47840, AT4G26225, PFL, SLO1, BLOS1, AT1G25682, LYK5, SIGA, AT1G20490, AT3G52130, AT5G03100,
AT1G12020, AT5G60580, AT4G19985, TERT, AT2G36920, AT1G03650, PAB4, AT4G28430, AT3G45830, AT3G58660, AT1G72030, AT3G48490, AT1G20691, AT1G62970, GEM, AT2G40760, SYN1, AT2G33180, AT3G04850, AT5G06120, AT3G54750, AT4G33905, AT5G35100, AT3G47530, AT3G45740,
AT3G45040, SOS5, AT5G01780, AT2G24360, AT1G79020, AT5G24450, AT3G01313, ELO3, AT3G13223, PQL3, AT1G71420, AT1G73885, AT4G16915, AT3G55160, AT1G06900, AT1G68872, AT1G06200, AT5G57567, SOX, DHDPS1, AT3G47836, AT5G04047, NRAMP1, AT1G34300, LBD41,
AT3G24570, AT5G19025, AT3G07300, AT3G60480, TAS2, AT4G25710, AT1G48580, IAA10, ELF4-L1, AT2G04235, AT3G26630, AT2G04230, AT1G79260, SEC8, AT2G42230, AT3G02560, AT5G08415, AT2G36300, AT3G10860, AT2G44660, MGT7, AT5G67510, GIP1, AT3G04780, ADNT1,
GSTU13, AT2G42650, AT5G61412, MED22B, PDCB5, AT4G27870, AT3G06150, AT4G11300, AT1G57850, AT1G30890, AT5G52380, AT5G17000, G6PD5, MGP3, AT4G28010, AT2G40430, EMB2762, AT5G05370, AT5G18040, AT3G56830, WRKY25, AT5G55220, AGG3, AT5G27730, AT1G54680,
AT2G22530, AT4G08580, EYE, MYB122, AT3G11964, AT1G73940, SIB1, EXP3, AT1G01725, Tic20-I, AT3G01820, AT1G30800, AT1G31870, AT3G16990, AT3G15260, HCEF1, AT4G17760, AT1G05350, CAT5, AT5G56140, RABC2A, AT2G44198, XRN2, AT2G43760, AT2G30032,
AT1G03150, AT2G42920, AT3G04140, AT4G23330, CKA3, AT4G26120, AT5G48530, HIS1-3, AT1G54670, AT5G57345, AT2G39020, AT1G06515, AT4G10750, AT5G27390, AtSPO22, ARP6, AT1G75810, AT1G14990, AT1G71730, MHX, emb2737, AT1G73230, AT5G05330, AT1G18280, AT4G33355,
AT5G11650, AT4G01023, AT2G43370, RHA1B, APG10, AT5G27650, TAF15b, AT1G06840, TIC21, AT1G54310, AT2G37585, AT3G18310, SDRB, AT5G04810, AT5G08110, AT3G13440, MEE50, AT5G25440, IMPL1, AT5G35400, AT3G07215, CS26, AT2G19280, GAUT3, AT2G42240,
AT5G26731, AT2G20784, AT5G13760, AT3G02790, AT5G60963, LACS9, AT1G55880, PP2CG1, NAC004, PNM1, NDL1, FRS1, AT5G03905, AT1G55890, AT4G05460, AT3G44830, AT1G31840, AT5G02450, RPS2, AT5G23700, AT1G08845, AT3G54510, AT1G08390, LFR, AT1G64850,
AT1G48550, AT5G04050, AT2G21720, AT5G42770, AT1G60080, AT1G56140, MIR864, AT5G41265, AT4G26480, RPS14, AT2G20060, AT1G16650, AT3G13175, AT5G38212, REV3, AT5G40520, AT1G48200, PIMT2, AT1G73320, AT1G01830, AT2G41830, APPR6, RANGAP1, AT3G22980, TIF3B1,
DBR1, AT3G01930, GFA2, AT5G62950, AT5G16420, AT2G18900, AT2G44195, AT1G28760, CCR3, AT2G02440, SECE1, AT1G04910, AT2G39975, GCH, RBP45A, ASN3, IMS1, AT1G02816, AT1G72810, AT4G32960, PPR336, CDT1, AT5G18790, AT5G09390, EMB2752,
AT2G04520, PPR40, AT3G10030, AT5G01710, AT5G10540, AT3G22100, AT2G47830, GDI1, MSH3, AT5G58410, AUG7, UCH1, AT3G04160, AT5G11760, AP1, AT1G27420, AT3G49410, AT3G49796, RIN1, AT3G45030, AT2G20330, AT3G51180, ARV1, emb2734, AT1G67792,
BIOF, ISPF, AT5G63080, HEMC, AT5G05965, AT5G26180, AT3G62620, EIP9, CMT2, AT4G25680, AT2G19730, BIO2, AT2G46900, AT1G29250, ABCG32, EXO70D1, AT5G25080, CER7, AT3G03020, AT1G17520, AT1G24350, AT1G27750, LHCB4.2, AT3G26580, AT3G24860,
AT4G04614, FOLB1, AT2G46060, PEP, AT4G25210, RPS4, AT5G57565, DABB1, NUC, 2-Cys Prx B, AT4G20840, AT4G33467, AT5G48240, AT4G16510, AT5G17360, UTR1, AT3G62710, AT3G17250, AT1G26160, AT2G01710, AT3G26700, AtPOT1b, AT3G46450, AT1G48280, AT3G49100,
AT1G33415, AT3G06570, AT4G18465, AT3G59640, UBC32, UPL1, AT5G19900, AT1G53760, AT5G14600, AT3G45820, AT2G44820, AT1G74330, AT3G03610, AKR2, ATZW10, AT1G14780, AT1G50410, OTLD1, AT3G56130, LBD11, KEA4, ROS3, AT1G27520, AT1G26470, AT2G40010,
AT2G44200, HDA08, AT3G09890, AT5G63520, AT3G50230, EMB1968, AT1G79075, ACS12, LBD4, AT5G24593, SK2, AT1G55820, FMO GS-OX5, AT3G09360, AT1G56130, OSH1, PK1, AT5G11960, IMD3, NAC014, AT1G29952, GLP5, CLE40, BARD1, RLK,
AT1G14640, DAA1, MIR161, NAC019, AT1G34580, SDH2-3, AOC4, AT2G26810, AT3G57460, AT1G20065, AT2G25800, AT1G59885, MIR823, AT3G45400, AT4G03460, UGT71C3, NRAMP6, AT1G16270, AT3G01800, AT3G27865, ATSUV3, AT1G50380, AT5G01175, RCY1, AT1G03687,
AT1G08400, RS2Z32, AMK2, AT1G62422, AT2G22400, AT3G17620, AT3G12650, AT3G04600, AT5G41270, mtACP2, AT1G07990, AT3G15280, AT2G17020, CRK24, NMNAT, AT1G69000, AT4G18580, AT2G27480, AT2G35220, AT5G24879, PDIL5-1, AT1G44920, EDA9, AT5G25070, TRX3,
NRPB2, PAA2, FRA1, MYBR1, AT3G01316, AT1G18560, SNM1, AT5G41640, AT1G67300, AT5G27970, AT1G07170, AT1G51580, AT5G01940, AT1G50510, AT5G49560, RAN3, PUB49, AT5G03870, LGT9, AT3G56120, AT5G65575, TTN5, AT1G11710, AT2G30362, AT1G07830,
AT3G02760, AT1G23280, AT5G06350, AT3G63400, AT1G08220, AT5G16860, AT3G24840, AT4G32350, RPSAb, PPT1, PPa4, AT1G14060, GDPD5, AT3G62370, AT3G05250, AT5G19050, AT3G07760, IMD2, AT4G19390, AT4G27090, AUG2, AT4G22000, AT5G44450, AT1G34360, AT1G30820,
AT3G12835, AT1G20420, PLS, AT4G01200, MIR848, AT1G48640, MGT4, FRI, AT5G65207, AT1G30475, AT1G50000, AT5G65120, AT5G39020, AK-LYS1, YLS8, AT5G14730, FIP2, AT5G42950, NDP1, WRKY15, AT1G48950, AT3G26730, AT1G53780, AT3G21295, RAD54,
AT5G59060, AT1G20410, SK21, AT1G23970, HUB2, AT4G16900, AT5G45790, AT3G10610, AT3G56300, AT3G15356, AT2G47115, AT1G31835, AT2G27505, FLK, AT3G17626, AT1G10530, AT3G22470, NOF1, AT5G38520, AT3G18950, AT3G52860, AT1G11220, EMB1923, AT2G06000, AT1G03940,
AT4G34090, AT4G26210, XRN3, EDA12, AT3G58450, HMGB2, AT3G13740, EMB3143, MTM1, Lhca6, AT1G74470, AT5G65400, UREF, MIR777, AT5G67220, AT3G13277, PRMT3, AT3G51265, AT2G18410, AT3G03150, PnsB1, RAD5, FBS4, PRORP2, AT4G39838,
DRM2, MLH1, AT5G44090, AT1G67190, AT1G69300, AT3G60300, AT3G05570, SEC15B, AT1G18940, NF-YC4, NF-YC11, PRHA, AT5G09380, FRL1, AT5G15190, AT3G12290, FER3, IPP2, E12A11, AT1G68300, NF-YC1, AT3G44190, AT1G05840, AT3G54366, AT3G55690,
AT3G62950, AT3G61260, Cand6, AT2G17030, AT2G40020, PTP1, AT3G44430, AT1G33350, AT4G30990, RIBA2, AT5G03350, AT2G40095, AT2G05760, AT3G63480, UMAMIT40, MEF14, NIG, AT1G53330, AT3G02650, AT1G01890, CPNIFS, AT5G47090, AT5G54860, FBA4, CPSF73-II,
MAML-4, VRN5, AT4G10740, ORTHL, OVA1, EBS5, AT5G06550, CBL, AT3G16760, AT4G27050, AT1G01940, AT1G51650, AT2G41760, AFP2, LCL1, PSAH2, ICK1, AT2G18400, MYB77, AT3G61160, AT5G01980, AT3G18620, PDV2, AT1G17330, RPL23AA,
AT1G51370, AT1G02890, AT4G18590, AT2G39805, AT3G47610, BZIP53, AT2G16800, HAM2, AT4G40050, AT1G31760, AT3G05350, RIE1, AT3G01920, AT2G19920, AT3G48460, AT1G72530, RPS28, NUDX1, AT1G29951, AT2G44040, AT1G09110, AT1G72950, AT3G61080, VIP3, AT5G15880,
AT4G26555, AT3G54363, AT1G22320, AT5G47930, PSL4, PUB24, NDB2, FAP1, ETR1, AT5G63000, AT4G10800, AT1G20550, AT1G73710, ADR1-L2, AT4G30150, AT2G42720, AT1G06002, AT3G02555, KCS4, AT2G25520, XXT4, AT2G36240, COS1, AT5G06330, AT4G15730,
AT2G04845, AT1G11640, AT1G55090, VPS15, AT3G23940, INO80, RPT5B, EMB93, UKL3, ASG2, AT1G14810, AT3G44010, TOP3A, AT1G61540, AT4G36050, GLCAK, AT3G50140, AT3G25210, CPB, AT1G51380, AT1G11630, AT4G35730, UCNL, AT2G43140, AT4G14920,
AT4G00893, AT1G21000, CYCP4;1, AT2G45685, MOS7, AT5G51770, AT1G76728, AT1G62181, AT1G49610, AT2G28920, EMP1, AT5G22730, AT1G61700, ALMT9, AT2G25740, AT1G03140, RARE1, AT1G01930, MIRO2, ELF4, OCT3, AT2G45530, AT5G49040, AT2G23070, AT3G63390,
AT1G72020, AT5G06890, AT2G02400, CP5, AT1G52220, P5CS1, CPK5, RLP16, HHP3, AT1G53325, AT4G25386, FOLB2, AT1G79080, AT5G01670, RAP2.9, AT3G51270, AT2G36430, AT4G39240, AT5G48835, AT4G02820, AT5G02950, AT1G71850, AT5G53440, AT3G54250, AT4G35295,
CYCP1;1, AT3G24580, AT1G02740, RPN12a, AT4G36808, NAP7, AT5G46390, AT4G29415, AT2G38330, HVA22B, cpHsc70-1, BGLU46, AT1G49170, SWAP70, emb2742, PUB23, AT2G35040, FLA14, AT1G07160, AT1G23220, AT1G52550, AT4G36550, NRPA2, AT4G04925, RHL2,
AT2G31725, AT1G18540, AT2G43800, AT2G35859, AT5G09655, SHOT1, AT1G76590, AT2G04540, IMD1, AT1G31410, AT2G39100, AT1G09280, ELP2, AT3G61010, ENODL7, AT1G72500, AT1G73875, BPM4, AT5G05670, AT3G15351, AT2G31140, AT3G50790, AT5G64400, TRFL5, PDE320,
AT5G17900, PUX5, AT5G25475, SCL21, AT1G14345, CNGC6, AT3G16750, AT2G28790, PIRL1, AT1G75210, AT2G23348, SULA, AT3G02420, AT1G17665, PGSIP2, RBR1, AT3G12260, AT3G02700, AT2G44255, AT5G16220, rps15ab, AT5G53850, AT5G17370, AT5G49700, RLP50,
AT5G41650, AT1G65070, RAN-1, c-NAD-MDH1, AT5G63370, NF-YB11, AT1G71900, SAM-2, emb2411, AT4G21110, AT5G62840, AT5G65445, AT4G26230, AT1G71740, CIPK17, SPHK2, CML37, AT4G25719, AT5G01445, FZF, AT4G04940, RMA3, PSAO, THM1, AT4G20030,
AT3G24040, KRP2, AT4G36370, AT4G25070, UBP7, AT2G29770, AT1G64583, AT1G52750, AT4G14390, FEI1, AT3G03100, ATKRS-1, AT3G28720, AT3G11800, AT1G63810, AT3G58140, AT5G66540, MED9, AT1G01448, AT3G23750, ECR1, AT5G57070, AT3G01360, AT2G43120, AT4G28180,
AT4G19970, AT1G78790, AT5G52530, AIRP2, AT4G00585, HMGB5, AT2G31018, MED6
